Pathway: Chlorocyclohexane and chlorobenzene degradation - Kordia sp. SMS9
KEGG pathway kos00361
Organism: Kordia sp. SMS9 (Prokaryotes > Bacteria > Bacteroidota > Kordia)
Genes are placed on KEGG's reference pathway by orthology. The organism may not use every step.
Class: Metabolism > Xenobiotics biodegradation and metabolism

[Reactions]
* 2,5-Dichloro-carboxymethylenebut-2-en-4-olide => 2,5-Dichloro-4-oxohex-2-enedioate. 2,5-Dichloro-carboxymethylenebut-2-en-4-olide + H2O <=> 2,5-Dichloro-4-oxohex-2-enedioate (R06835, EC 3.1.1.45). Catalysed by carboxymethylenebutenolidase: clcD (KORDIASMS9_02214).
* cis-2-Chloro-4-carboxymethylenebut-2-en-1,4-olide => 2-Chloromaleylacetate. cis-2-Chloro-4-carboxymethylenebut-2-en-1,4-olide + H2O <=> 2-Chloromaleylacetate (R05511, EC 3.1.1.45). Catalysed by carboxymethylenebutenolidase: clcD.
* trans-4-Carboxymethylenebut-2-en-4-olide => 2-Maleylacetate. trans-4-Carboxymethylenebut-2-en-4-olide + H2O <=> 2-Maleylacetate (R06838, EC 3.1.1.45). Catalysed by carboxymethylenebutenolidase: clcD.
* cis-4-Carboxymethylenebut-2-en-4-olide => 2-Maleylacetate. cis-4-Carboxymethylenebut-2-en-4-olide + H2O <=> 2-Maleylacetate (R03893, EC 3.1.1.45). Catalysed by carboxymethylenebutenolidase: clcD.
* Protoanemonin => cis-Acetylacrylate. Protoanemonin + H2O <=> cis-Acetylacrylate (R05510, EC 3.1.1.45). Catalysed by carboxymethylenebutenolidase: clcD.
* 2,3,5-Trichlorodienelactone => 2,3,5-Trichloromaleylacetate. 2,3,5-Trichlorodienelactone + H2O <=> 2,3,5-Trichloromaleylacetate (R09136, EC 3.1.1.45). Catalysed by carboxymethylenebutenolidase: clcD.
